Alanine, aspartate and glutamate metabolism - Mucilaginibacter sabulilitoris
KEGG pathway msab00250
Organism: Mucilaginibacter sabulilitoris (Prokaryotes > Bacteria > Bacteroidota > Mucilaginibacter)
Genes are placed on KEGG's reference pathway by orthology. The organism may not use every step.
Class: Metabolism > Amino acid metabolism

Reactions:
- L-Glutamate <=> Ammonia + 2-Oxoglutarate. L-Glutamate + NAD+ + H2O <=> 2-Oxoglutarate + Ammonia + NADH + H+ (R00243, EC 1.4.1.3). Catalysed by glutamate dehydrogenase (NAD(P)+): SNE25_13685.
- L-Glutamate <=> Ammonia + 2-Oxoglutarate. L-Glutamate + NADP+ + H2O <=> 2-Oxoglutarate + Ammonia + NADPH + H+ (R00248, EC 1.4.1.13, 1.4.1.3). Catalysed by glutamate dehydrogenase (NAD(P)+): SNE25_13685; glutamate synthase (NADPH) large chain: gltB (SNE25_22745); glutamate synthase (NADPH) small chain: SNE25_22740.
- L-Glutamine + 2-Oxoglutarate => L-Glutamate. 2 L-Glutamate + NADP+ <=> L-Glutamine + 2-Oxoglutarate + NADPH + H+ (R00114, EC 1.4.1.13). Catalysed by glutamate synthase (NADPH) large chain: gltB; glutamate synthase (NADPH) small chain: SNE25_22740.
- L-Glutamate => L-Glutamine. ATP + L-Glutamate + Ammonia <=> ADP + Orthophosphate + L-Glutamine (R00253, EC 6.3.1.2). Catalysed by glutamine synthetase: SNE25_11815, SNE25_24990, SNE25_25005.
- L-Glutamine => Ammonia + L-Glutamate. L-Glutamine + H2O <=> L-Glutamate + Ammonia (R00256, EC 3.5.1.2, 6.3.5.5). Catalysed by carbamoyl-phosphate synthase large subunit: carB (SNE25_05450), SNE25_09690; carbamoyl-phosphate synthase small subunit: carA (SNE25_06645); phosphoribosylformylglycinamidine synthase subunit PurQ / glutaminase: purQ (SNE25_29890).
- L-Glutamine => Carbamoyl phosphate. 2 ATP + L-Glutamine + HCO3- + H2O <=> 2 ADP + Orthophosphate + L-Glutamate + Carbamoyl phosphate (R00575, EC 6.3.5.5). Catalysed by carbamoyl-phosphate synthase large subunit: carB, SNE25_09690; carbamoyl-phosphate synthase small subunit: carA.
- 2-Oxoglutaramate => 2-Oxoglutarate. 2-Oxoglutaramate + H2O <=> 2-Oxoglutarate + Ammonia (R00269, EC 3.5.1.3). Catalysed by omega-amidase: SNE25_15270.
- L-Glutamine => D-Glucosamine 6-phosphate. L-Glutamine + D-Fructose 6-phosphate <=> L-Glutamate + D-Glucosamine 6-phosphate (R00768, EC 2.6.1.16). Catalysed by glutamine---fructose-6-phosphate transaminase (isomerizing): glmS (SNE25_05480), glmS (SNE25_07095).
- L-Glutamine => 5-Phosphoribosylamine. 5-Phosphoribosylamine + Diphosphate + L-Glutamate <=> L-Glutamine + 5-Phospho-alpha-D-ribose 1-diphosphate + H2O (R01072, EC 2.4.2.14). Catalysed by amidophosphoribosyltransferase: SNE25_10420.
- (S)-1-Pyrroline-5-carboxylate <=> L-Glutamate. (S)-1-Pyrroline-5-carboxylate + NAD+ + 2 H2O <=> L-Glutamate + NADH + H+ (R00707, EC 1.2.1.88). Catalysed by 1-pyrroline-5-carboxylate dehydrogenase: pruA (SNE25_28675).
- (S)-1-Pyrroline-5-carboxylate <=> L-Glutamate. (S)-1-Pyrroline-5-carboxylate + NADP+ + 2 H2O <=> L-Glutamate + NADPH + H+ (R00708, EC 1.2.1.88). Catalysed by 1-pyrroline-5-carboxylate dehydrogenase: pruA.
- Pyruvate => L-Alanine. L-Alanine + NAD+ + H2O <=> Pyruvate + Ammonia + NADH + H+ (R00396, EC 1.4.1.1). Catalysed by alanine dehydrogenase: SNE25_01145.
- 2-Oxosuccinamate => Oxaloacetate. 2-Oxosuccinamate + H2O <=> Oxaloacetate + Ammonia (R00348, EC 3.5.1.3). Catalysed by omega-amidase: SNE25_15270.
- L-Aspartate <=> Oxaloacetate. L-Aspartate + 2-Oxoglutarate <=> Oxaloacetate + L-Glutamate (R00355, EC 2.6.1.1). Catalysed by aspartate aminotransferase: SNE25_03315, SNE25_20870, SNE25_25105.
- L-Aspartate => Oxaloacetate. L-Aspartate + H2O + Oxygen <=> Oxaloacetate + Ammonia + Hydrogen peroxide (R00357, EC 1.4.3.16). Catalysed by L-aspartate oxidase: nadB (SNE25_02020).
- L-Asparagine => L-Aspartate. L-Asparagine + H2O <=> L-Aspartate + Ammonia (R00485, EC 3.5.1.1). Catalysed by L-asparaginase: SNE25_05645; L-asparaginase / beta-aspartyl-peptidase: SNE25_03280.
- L-Aspartate <=> L-Asparagine. ATP + L-Aspartate + L-Glutamine + H2O <=> AMP + Diphosphate + L-Asparagine + L-Glutamate (R00578, EC 6.3.5.4). Catalysed by asparagine synthase (glutamine-hydrolysing): asnB (SNE25_07165), asnB (SNE25_20140).
- L-Aspartate => N6-(1,2-Dicarboxyethyl)-AMP. GTP + IMP + L-Aspartate <=> GDP + Orthophosphate + N6-(1,2-Dicarboxyethyl)-AMP (R01135, EC 6.3.4.4). Catalysed by adenylosuccinate synthase: SNE25_27635.
- N6-(1,2-Dicarboxyethyl)-AMP => Fumarate. N6-(1,2-Dicarboxyethyl)-AMP <=> Fumarate + AMP (R01083, EC 4.3.2.2). Catalysed by adenylosuccinate lyase: purB (SNE25_21655).
- L-Aspartate => N-Carbamoyl-L-aspartate. Carbamoyl phosphate + L-Aspartate <=> Orthophosphate + N-Carbamoyl-L-aspartate (R01397, EC 2.1.3.2). Catalysed by aspartate carbamoyltransferase catalytic subunit: SNE25_27275.
- L-Aspartate => N-(L-Arginino)succinate. ATP + L-Citrulline + L-Aspartate <=> AMP + Diphosphate + N-(L-Arginino)succinate (R01954, EC 6.3.4.5). Catalysed by argininosuccinate synthase: argG (SNE25_16810).
- N-(L-Arginino)succinate => Fumarate. N-(L-Arginino)succinate <=> Fumarate + L-Arginine (R01086, EC 4.3.2.1). Catalysed by argininosuccinate lyase: argH (SNE25_25260).
